Citric acid cycle in Tessaracoccus massiliensis SIT6
Subsystem of AGORA2 Tessaracoccus massiliensis SIT6, a genome-scale metabolic model of Tessaracoccus massiliensis SIT6, version 2.01. It holds 16 reactions and 17 genes.

- Citrate <=> cis-Aconitate + H2O in the cytosol. aconitase (half-reaction A, Citrate hydro-lyase) (EC 4.2.1.3), encoded by BN1186_RS12550 and unknown gene.
- cis-Aconitate + H2O <=> Isocitrate in the cytosol. aconitase (half-reaction B, Isocitrate hydro-lyase) (EC 4.2.1.3), encoded by BN1186_RS12550 and unknown gene.
- Citrate + CoA + H+ <=> Acetyl-CoA + H2O + Oxaloacetate in the cytosol. Oxaloacetate synthase, reversible (EC 2.3.3.1, 2.3.3.3, 4.1.3.7), encoded by BN1186_RS03985 or BN1186_RS11800.
- L-malate + NAD+ <=> H+ + NADH + Oxaloacetate in the cytosol. Malate Dehydrogenase (EC 1.1.1.299, 1.1.1.37), encoded by BN1186_RS04695 or BN1186_RS11495.
- FADH2 + Ubiquinone-8 <=> FAD + Ubiquinol-8 in the cytosol. succinate dehyrdogenase (EC 1.3.99.1), encoded by (BN1186_RS04510 or BN1186_RS01625) and (BN1186_RS01630 or BN1186_RS04515).
- 3-Carboxy-1-hydroxypropyl-ThPP + lipoamide <=> S-Succinyldihydrolipoamide + Thiamine diphosphate in the cytosol. 3-Carboxy-1-hydroxypropyl-ThPP:lipoamide (EC 1.2.4.2), encoded by BN1186_RS13400.
- 2-Oxoglutarate + H+ + Thiamine diphosphate => 3-Carboxy-1-hydroxypropyl-ThPP + CO2 in the cytosol. 2-oxoglutarate dehydrogenase (EC 1.2.4.2), encoded by BN1186_RS13400.
- Fumarate + Menaquinol 8 => Menaquinone 8 + Succinate in the cytosol. fumarate reductase (EC 1.3.99.1), encoded by (BN1186_RS01625 or BN1186_RS04510) or ((BN1186_RS04515 or BN1186_RS01630) and (BN1186_RS04510 or BN1186_RS01625)).
- FAD + Succinate <=> FADH2 + Fumarate in the cytosol. succinate dehydrogenase (EC 1.3.5.2), encoded by (BN1186_RS01630 or BN1186_RS04515) and unknown gene and (BN1186_RS01625 or BN1186_RS04510).
- 2-Demethylmenaquinol 8 + Fumarate => 2-Demethylmenaquinone 8 + Succinate in the cytosol. fumarate reductase (EC 1.3.99.1), encoded by (BN1186_RS01625 or BN1186_RS04510) or ((BN1186_RS01630 or BN1186_RS04515) and (BN1186_RS01625 or BN1186_RS04510)).
- Ubiquinone-8 + Succinate => Fumarate + Ubiquinol-8 in the cytosol. succinate dehydrogenase (irreversible) (EC 1.3.5.2), encoded by (BN1186_RS04510 or BN1186_RS01625) or ((BN1186_RS04510 or BN1186_RS01625) and (BN1186_RS04515 or BN1186_RS01630)).
- Fumarate + Ubiquinol-8 => Ubiquinone-8 + Succinate in the cytosol. fumarate reductase (EC 1.3.99.1), no gene assigned.
- ATP + CoA + Succinate <=> ADP + phosphate + Succinyl-CoA in the cytosol. succinyl-CoA synthetase (ADP-forming) (EC 6.2.1.5), encoded by BN1186_RS04740 and BN1186_RS04745.
- CO2 + Reduced ferredoxin + Succinyl-CoA <=> 2-Oxoglutarate + CoA + Oxidized ferredoxin + H+ in the cytosol. 2-oxoglutarate synthase (rev) (EC 1.2.7.3), encoded by BN1186_RS15390 or BN1186_RS15395.
- Fumarate + H2O <=> L-malate in the cytosol. Fumarase (EC 4.2.1.2), encoded by BN1186_RS09600 or BN1186_RS03590.
- L-malate + NAD+ => CO2 + NADH + Pyruvate in the cytosol. malic enzyme (NAD) (EC 1.1.1.38), encoded by BN1186_RS15040.

Genes: BN1186_RS13400, BN1186_RS12550, BN1186_RS01625, BN1186_RS04510, BN1186_RS04515, BN1186_RS01630, BN1186_RS09600, BN1186_RS03590, BN1186_RS04695, BN1186_RS11495, BN1186_RS15040, BN1186_RS03985, BN1186_RS11800, BN1186_RS15390, BN1186_RS15395, BN1186_RS04740, BN1186_RS04745